A KEGG organism pathway
Organism: Peterkaempfera podocarpi (Prokaryotes > Bacteria > Actinomycetota > Peterkaempfera)
Projected from a reference pathway through KEGG orthologs, so not all of it need apply to this organism.
Only part of this genome's gene assignments is listed here.

[Genes]
  ligA (AB0761_13875): DNA ligase (NAD+) [K01972; EC 6.5.1.2]
  polA (AB0761_29380): DNA polymerase I [K02335; EC 2.7.7.7]
  mug (AB0761_03415): double-stranded uracil-DNA glycosylase [K03649; EC 3.2.2.28]
  nth (AB0761_18305): endonuclease III [K10773; EC 3.2.2.-, 4.2.99.18]

Name of this pathway: Base excision repair - Peterkaempfera podocarpi
KEGG pathway ppod03410
Class: Genetic Information Processing > Replication and repair
